One subsystem of EMBL GEMs Nereida ignava CECT 5292, a genome-scale metabolic model of Nereida ignava CECT 5292: 11 reactions and 9 genes.
The model file names no subsystems; reactions are grouped by the subsystem or pathway that their identifiers have in BiGG, VMH, KEGG or MetaCyc, so a group may be only a fragment of its pathway.

1. Acetyl-CoA synthetase, EC 6.2.1.1
   Acetate + ATP + CoA → Acetyl-CoA + AMP + Diphosphate  (cytosol)
   Genes: WP_048599978.1

2. Acetaldehyde dehydrogenase (acetylating), EC 1.2.1.10
   Acetaldehyde + CoA + NAD+ ⇌ Acetyl-CoA + H+ + NADH  (cytosol)
   Genes: WP_048599585.1 or WP_048599835.1

3. Acetaldehyde dehydrogenase
   Acetyl-CoA + 2 H+ + 2 NADH → CoA + Ethanol + 2 NAD+  (cytosol)
   Genes: WP_048599585.1

4. Alcohol dehydrogenase (ethanol), EC 1.1.1.71
   Ethanol + NAD+ ⇌ Acetaldehyde + H+ + NADH  (cytosol)
   Genes: WP_048598444.1 or WP_048599585.1 or WP_048599835.1 or WP_048600078.1

5. Alcohol dehydrogenase  reverse rxn  acetaldehyde   ethanol, EC 1.1.1.71
   Acetaldehyde + H+ + NADH → Ethanol + NAD+  (cytosol)
   Genes: WP_048598198.1 or WP_048599585.1

6. Phosphotransacetylase, EC 2.3.1.8
   Acetyl-CoA + Phosphate ⇌ Acetyl phosphate + CoA  (cytosol)
   Genes: WP_082136663.1

7. Aldose reductase (acetol)
   Acetol + H+ + NADPH → (S)-Propane-1,2-diol + NADP+  (cytosol)

8. Lactate racemase, EC 5.1.2.1
   L-Lactate ⇌ D-Lactate  (cytosol)

9. D-Lactaldehyde NAD+ oxidoreductase (glutathione-formylating)
   Reduced glutathione + D-Lactaldehyde + NAD+ ⇌ H+ + (R)-S-Lactoylglutathione + NADH  (cytosol)
   Genes: WP_048598444.1

10. Oxaloacetate decarboxylase, EC 4.1.1.3
   H+ + Oxaloacetate → CO2 + Pyruvate  (cytosol)
   Genes: WP_048597363.1

11. Pyruvate Oxidase (2)
   H+ + H2O + 1.5 O2 + Phosphate + Pyruvate → Acetyl phosphate + CO2 + 2 Hydrogen peroxide  (cytosol)
   Genes: WP_082136639.1

Genes: WP_048599585.1, WP_048599835.1, WP_048599978.1, WP_048598198.1, WP_048598444.1, WP_048600078.1, WP_048597363.1, WP_082136639.1, WP_082136663.1

Subsystem: Pyruvate metabolism